MapMan bin: Protein biosynthesis > ribosome biogenesis > rRNA biosynthesis > ITS2 rRNA removal > pre-rRNA cleavage factor (LAS1)
Species: Lactuca sativa
Database: MapMan bin assignment (PLAZA 5.0)
Identifier: 17.1.1.9.1
Parent bin: Protein biosynthesis > ribosome biogenesis > rRNA biosynthesis > ITS2 rRNA removal

Genes assigned to this bin (1):
- Lsat_1_v5_gn_2_33000
